A KEGG organism pathway
Organism: Sporosarcina jeotgali (Prokaryotes > Bacteria > Bacilli > Sporosarcina)
The steps and any description are KEGG's general ones. This genome's genes are matched to them by orthology.
Only part of this genome's gene assignments is listed here.

Genes
- mnmA (PGH26_05930): tRNA-uridine 2-sulfurtransferase [K00566; EC 2.8.1.13]
- thiI (PGH26_09830): tRNA uracil 4-sulfurtransferase [K03151; EC 2.8.1.4]
- moaD (PGH26_01155): sulfur-carrier protein [K03636]
- moaC (PGH26_01135): cyclic pyranopterin monophosphate synthase [K03637; EC 4.6.1.17]
- PGH26_01130: MogA/MoaB family molybdenum cofactor biosynthesis protein [K03638; EC 2.7.7.75]
- moaA (PGH26_01165): GTP 3',8-cyclase [K03639; EC 4.1.99.22]
- PGH26_02695: sulfurtransferase TusA family protein [K04085; EC 2.8.1.-]

The pathway described above: Sulfur relay system - Sporosarcina jeotgali
KEGG pathway sjt04122
Class: Genetic Information Processing > Folding, sorting and degradation
